A KEGG organism pathway
Organism: Poecilia formosa (Amazon molly) (Eukaryotes > Animals > Fishes > other Teleostei)
Projected from a reference pathway through KEGG orthologs, so not all of it need apply to this organism.

## Interactions and regulation (reference wiring, genes placed by orthology)
* 103133758 [CDH1] group (103133758 [CDH1], 103151033 [CDH1], 103153121 [CDH1], 103153122 [CDH1], 103153123 [CDH1], 103153125 [CDH1]) activates ctnnb1/103135024 [CTNNB1].
* ctnnb1/103135024 [CTNNB1] is linked to ctnna2/ctnna1 and arhgap10 (relation type not given).
* arhgap10 activates actb1/actb2.
* cbl/103145535 [CBL] ubiquitinates met.
* met phosphorylates gab1/103149126 [GAB1].
* gab1/103149126 [GAB1] activates pik3r3 group (pik3r3, pik3r2, pik3r1, pik3cb, pik3cd, 103140025 [PIK3R1_2_3], 103143835 [PIK3R1_2_3], 103143838 [PIK3R1_2_3], 103143872 [PIK3R1_2_3], 103139967 [PIK3CA_B_D], 103145912 [PIK3CA_B_D], 103155249 [PIK3CA_B_D]) and crk/crkl/103147366 [CRK].
* pik3r3 group activates cdc42 group (cdc42, 103136751 [CDC42], 103136753 [CDC42], 103136754 [CDC42], 103144004 [CDC42], 103146449 [CDC42]).
* cdc42 group activates wasla/103129169 [WASL]/103143267 [WASL].
* wasla/103129169 [WASL]/103143267 [WASL] activates actr3 group (actr3, arpc4, arpc3, arpc1a, arpc1b, arpc2, 103133049 [ACTR2], 103145931 [ACTR2], 103152452 [ACTR2], 103139192 [ACTR3], 103156868 [ACTR3], 103129992 [ARPC5], 103137250 [ARPC5], 103137252 [ARPC5], 103145794 [ARPC4], 103132644 [ARPC1A_B], 103156812 [ARPC1A_B]).
* actr3 group activates actb1/actb2.
* crk/crkl/103147366 [CRK] activates dock1.
* src/103134564 [SRC] activates hcls1/cttn and ptk2.
* hcls1/cttn activates dnm3a group (dnm3a, dnm3b, dnm1a, dnm2a, dnm2b, 103156292 [DNM1_3]).
* ptk2 activates bcar1.
* bcar1 phosphorylates pxnb/103139558 [PXN].
* pxnb/103139558 [PXN] activates actb1/actb2.
* fn1a/103143544 [FN1] activates itga5/itgb1/103144086 [ITGA5].
* itga5/itgb1/103144086 [ITGA5] activates ilk/103148510 [ILK].
* ilk/103148510 [ILK] phosphorylates pxnb/103139558 [PXN].
* arhgef26 activates rhogb.
* rhogb activates elmo1/elmo2/elmo3.
* elmo1/elmo2/elmo3 activates dock1.
* wasf1/wasf2 activates actr3 group.
* 103134577 [RHOA] group (103134577 [RHOA], 103138302 [RHOA], 103149604 [RHOA], 103149647 [RHOA], 103154003 [RHOA], 103154017 [RHOA], 103154239 [RHOA]) activates actb1/actb2.
* 103134175 [VCL] activates actb1/actb2.

## Genes
* 103139967: phosphatidylinositol 4,5-bisphosphate 3-kinase catalytic subunit alpha isoform [K00922; EC 2.7.1.153]
* pik3cb (103140707): phosphatidylinositol 4,5-bisphosphate 3-kinase catalytic subunit beta isoform isoform X1 [K00922; EC 2.7.1.153]
* 103145912: phosphatidylinositol 4,5-bisphosphate 3-kinase catalytic subunit alpha isoform-like [K00922; EC 2.7.1.153]
* 103155249: phosphatidylinositol 4,5-bisphosphate 3-kinase catalytic subunit alpha isoform-like [K00922; EC 2.7.1.153]
* pik3cd (103155589): phosphatidylinositol 4,5-bisphosphate 3-kinase catalytic subunit delta isoform isoform X1 [K00922; EC 2.7.1.153]
* dnm3a (103137059): dynamin-3 isoform X1 [K01528; EC 3.6.5.5]
* dnm3b (103140038): dynamin-3-like [K01528; EC 3.6.5.5]
* dnm1a (103149917): dynamin-1 isoform X1 [K01528; EC 3.6.5.5]
* 103156292: dynamin-1-like isoform X2 [K01528; EC 3.6.5.5]
* 103135024: catenin beta 1 [K02105]
* ctnnb1 (103137683): catenin beta 1 [K02105]
* 103140025: phosphatidylinositol 3-kinase regulatory subunit gamma-like isoform X2 [K02649]
* 103143835: phosphatidylinositol 3-kinase regulatory subunit alpha-like [K02649]
* 103143838: phosphatidylinositol 3-kinase regulatory subunit gamma-like isoform X1 [K02649]
* 103143872: phosphatidylinositol 3-kinase regulatory subunit alpha-like [K02649]
* pik3r3 (103149961): phosphatidylinositol 3-kinase regulatory subunit gamma isoform X4 [K02649]
* pik3r2 (103153044): phosphatidylinositol 3-kinase regulatory subunit beta isoform X1 [K02649]
* pik3r1 (103154504): phosphatidylinositol 3-kinase regulatory subunit alpha isoform X1 [K02649]
* 103136751: cell division control protein 42 homolog [K04393]
* 103136753: cell division control protein 42 homolog isoform X1 [K04393]
* 103136754: cell division control protein 42 homolog isoform X1 [K04393]
* 103144004: cell division control protein 42 homolog isoform X1 [K04393]
* cdc42 (103144092): cell division control protein 42 homolog [K04393]
* 103146449: cell division control protein 42 homolog [K04393]
* crk (103145206): adapter molecule crk-like [K04438]
* crkl (103147332): crk-like protein [K04438]
* 103147366: crk-like protein [K04438]
* 103134577: rho-related GTP-binding protein RhoC-like [K04513]
* 103138302: transforming protein RhoA [K04513]
* 103149604: rho-related GTP-binding protein RhoA-D isoform X2 [K04513]
* 103149647: rho-related GTP-binding protein RhoA-A-like [K04513]
* 103154003: rho-related GTP-binding protein RhoA-B-like [K04513]
* 103154017: rho-related GTP-binding protein RhoA-B-like [K04513]
* 103154239: rho-related GTP-binding protein RhoA-C isoform X1 [K04513]
* 103148743: clathrin light chain A isoform X1 [K04644]
* cltb (103144534): clathrin light chain B isoform X3 [K04645]
* cltca (103142087): clathrin heavy chain 1 isoform X3 [K04646]
* 103145869: clathrin heavy chain 1-like isoform X4 [K04646]
* 103145870: clathrin heavy chain 1-like isoform X4 [K04646]
* 103154595: clathrin heavy chain 1 isoform X4 [K04646]
* cbl (103136255): E3 ubiquitin-protein ligase CBL [K04707; EC 2.3.2.27]
* 103145535: E3 ubiquitin-protein ligase CBL-like [K04707; EC 2.3.2.27]
* met (103150629): hepatocyte growth factor receptor-like [K05099; EC 2.7.10.1]
* 103133758: B-cadherin-like isoform X1 [K05689]
* 103151033: cadherin-1-like [K05689]
* 103153121: B-cadherin-like isoform X1 [K05689]
* 103153122: B-cadherin-like isoform X1 [K05689]
* 103153123: cadherin-1-like isoform X1 [K05689]
* 103153125: B-cadherin-like isoform X1 [K05689]
* ctnna2 (103137875): catenin alpha [K05691]
* ctnna1 (103144516): catenin alpha [K05691]
* actb1 (103136367): actin, cytoplasmic 2 [K05692]
* actb2 (103153440): actin, cytoplasmic 1 [K05692]
* 103134175: vinculin-like [K05700]
* 103134564: proto-oncogene tyrosine-protein kinase Src isoform X1 [K05704; EC 2.7.10.2]
* src (103152501): proto-oncogene tyrosine-protein kinase Src-like isoform X2 [K05704; EC 2.7.10.2]
* 103143544: fibronectin-like isoform X1 [K05717]
* fn1a (103145329): fibronectin-like [K05717]
* itgb1 (103129198): integrin beta-1 isoform X1 [K05719]
* ptk2 (103151179): focal adhesion kinase 1 isoform X10 [K05725; EC 2.7.10.2]
* bcar1 (103132472): breast cancer anti-estrogen resistance 1 [K05726]
* wasf2 (103135044): WAS protein family, member 2 [K05748]
* wasf1 (103138569): WAS protein family, member 1 [K05753]
* 103129992: actin-related protein 2/3 complex subunit 5-like [K05754]
* 103137250: actin-related protein 2/3 complex subunit 5-like [K05754]
* 103137252: actin-related protein 2/3 complex subunit 5-like [K05754]
* arpc4 (103143224): actin-related protein 2/3 complex subunit 4-like [K05755]
* 103145794: actin-related protein 2/3 complex subunit 4 [K05755]
* arpc3 (103147492): actin-related protein 2/3 complex subunit 3 [K05756]
* 103132644: actin-related protein 2/3 complex subunit 1B-like [K05757]
* arpc1a (103154812): actin-related protein 2/3 complex subunit 1A [K05757]
* arpc1b (103154813): actin-related protein 2/3 complex subunit 1B-like [K05757]
* 103156812: actin-related protein 2/3 complex subunit 1A-like isoform X1 [K05757]
* arpc2 (103151917): actin-related protein 2/3 complex subunit 2 [K05758]
* 103139558: paxillin-like isoform X3 [K05760]
* pxnb (103141359): mucin-5AC-like isoform X1 [K05760]
* hcls1 (103140207): cortactin [K06106]
* cttn (103151151): cortactin [K06106]
* ilk (103140564): integrin-linked protein kinase isoform X1 [K06272; EC 2.7.11.1]
* 103148510: integrin-linked protein kinase [K06272; EC 2.7.11.1]
* cav1 (103150612): caveolin-1 [K06278]
* shc1 (103140804): SHC-transforming protein 1 [K06279]
* itga5 (103139150): integrin alpha-5-like [K06484]
* 103144086: integrin alpha-5-like [K06484]
* rhogb (103129750): rho-related GTP-binding protein RhoG-like [K07863]
* gab1 (103144826): GRB2-associated-binding protein 1 [K09593]
* 103149126: GRB2-associated-binding protein 1 [K09593]
* elmo1 (103135038): engulfment and cell motility protein 1 [K12366]
* cav4a (103137395): caveolin-2-like [K12958]
* cav2 (103150613): caveolin-2 [K12958]
* 103150700: caveolin-2-like [K12958]
* cav4b (103151330): caveolin-2-like [K12958]
* cav3 (103150699): caveolin-3 [K12959]
* dock1 (103145111): dedicator of cytokinesis protein 1 [K13708]
* arhgap10 (103144845): Rho GTPase-activating protein 10 [K13736]
* 103154741: CD2-associated protein [K13738]
* arhgef26 (103148060): Rho guanine nucleotide exchange factor 26 [K13744]
* septin9b (103137693): neuronal-specific septin-3 isoform X1 [K16938]
* 103133049: actin-related protein 2-like isoform X1 [K17260]
* 103145931: actin-related protein 2-like isoform X1 [K17260]
* 103152452: actin-related protein 2-B isoform X2 [K17260]
* shc2 (103142600): SHC-transforming protein 2 [K17447]
* shc3 (103142750): SHC-transforming protein 3 [K17448]
* shc4 (103146152): SHC-transforming protein 4 [K17449]
* actr3 (103130230): actin-related protein 3 [K18584]
* 103139192: actin-related protein 3 [K18584]
* 103156868: actin-related protein 3B-like [K18584]
* elmo2 (103144311): engulfment and cell motility protein 2 [K18985]
* elmo3 (103155812): engulfment and cell motility protein 3 [K19241]
* dnm2a (103151998): dynamin-2 isoform X5 [K23484; EC 3.6.5.5]
* dnm2b (103154155): dynamin-2-like isoform X1 [K23484; EC 3.6.5.5]
* 103129169: neural Wiskott-Aldrich syndrome protein-like isoform X5 [K23612]
* 103143267: wiskott-Aldrich syndrome protein-like [K23612]
* wasla (103152710): neural Wiskott-Aldrich syndrome protein isoform X1 [K23612]

This pathway is Bacterial invasion of epithelial cells - Poecilia formosa (Amazon molly).
KEGG pathway pfor05100
Class: Human Diseases > Infectious disease: bacterial
